Folate Metabolism in Micromonospora auratinigra DSM 44815
Subsystem of EMBL GEMs Micromonospora auratinigra DSM 44815, a genome-scale metabolic model of Micromonospora auratinigra DSM 44815. It holds 14 reactions and 15 genes.
The model file names no subsystems; reactions are grouped by the subsystem or pathway that their identifiers have in BiGG, VMH, KEGG or MetaCyc, so a group may be only a fragment of its pathway.

reaction | equation | compartment | EC | gene rule | PMID
AKP1: Alkaline phosphatase  Dihydroneopterin | 2-Amino-4-hydroxy-6-(erythro-1,2,3-trihydroxypropyl)dihydropteridine triphosphate + 3 H2O => Dihydroneopterin + 2 H+ + 3 Phosphate | cytosol | 3.1.3.1 | WP_091669272.1 | -
GCALDD: Glycolaldehyde dehydrogenase | Glycolaldehyde + H2O + NAD+ => Glycolate + 2 H+ + NADH | cytosol | 1.2.1.21 | WP_091658284.1 or WP_091669998.1 or WP_091670663.1 | -
GLYCL: Glycine Cleavage System | Glycine + NAD+ + 5,6,7,8-Tetrahydrofolate => CO2 + 5,10-Methylenetetrahydrofolate + NADH + Ammonium | cytosol | 2.1.2.10 | WP_091659958.1 | -
MTHFD: Methylenetetrahydrofolate dehydrogenase (NADP) | 5,10-Methylenetetrahydrofolate + NADP+ <=> 5,10-Methenyltetrahydrofolate + NADPH | cytosol | 1.5.1.5 | WP_091660038.1 or WP_091665920.1 | -
MTHFC: Methenyltetrahydrofolate cyclohydrolase | H2O + 5,10-Methenyltetrahydrofolate <=> 10-Formyltetrahydrofolate + H+ | cytosol | 3.5.4.9 | WP_091660038.1 or WP_091665920.1 | -
THFAT: Tetrahydrofolate aminomethyltransferase | H2O + 5,10-Methenyltetrahydrofolate => 5-Formyltetrahydrofolate + H+ | cytosol | 2.1.2.10 | WP_091658193.1 | -
FOMETRi: Aminomethyltransferase | 5-Formyltetrahydrofolate + H+ => H2O + 5,10-Methenyltetrahydrofolate | cytosol | 2.1.2.10 | WP_091664192.1 | -
FTHFCL: 5 formethyltetrahydrofolate cyclo ligase | 5-Formyltetrahydrofolate + ATP => ADP + 5,10-Methenyltetrahydrofolate + Phosphate | cytosol | 6.3.3.2 | WP_091669734.1 | -
MTHFD2i: Methylenetetrahydrofolate dehydrogenase  NAD | 5,10-Methylenetetrahydrofolate + NAD+ => 5,10-Methenyltetrahydrofolate + NADH | cytosol | 1.5.1.15 | WP_091660038.1 or WP_091665920.1 | -
MTHFR2: 5,10-methylenetetrahydrofolate reductase (NADH) | 2 H+ + 5,10-Methylenetetrahydrofolate + NADH => 5-Methyltetrahydrofolate + NAD+ | cytosol | 1.5.1.20 | WP_091663912.1 | -
MTHFR2_1: 5,10-methylenetetrahydrofolate reductase (NADH) | H+ + 5,10-Methylenetetrahydrofolate + NADH => 5-Methyltetrahydrofolate + NAD+ | cytosol | 1.5.1.20 | WP_091663912.1 | -
MTHFR3: 5 10 methylenetetrahydrofolatereductase  NADPH | 2 H+ + 5,10-Methylenetetrahydrofolate + NADPH => 5-Methyltetrahydrofolate + NADP+ | cytosol | 1.5.1.20 | WP_091661798.1 or WP_091663912.1 | -
HPPK: 2-amino-4-hydroxy-6-hydroxymethyldihydropteridine diphosphokinase | ATP + 2 Amino 4 hydroxy 6 hydroxymethyl 7 8 dihydropteridine => AMP + H+ + 2 Amino 4 hydroxy 6 hydroxymethyl 7 8 dihydropteridine diphosphate | cytosol | - | WP_091666968.1 | -
FOLD3: Dihydropteroate synthase | 4-Aminobenzoate + 2 Amino 4 hydroxy 6 hydroxymethyl 7 8 dihydropteridine diphosphate => Dihydropteroate + Diphosphate | cytosol | 2.5.1.15 | WP_091669577.1 or WP_091673209.1 | -

Genes: WP_091669272.1, WP_091669577.1, WP_091673209.1, WP_091664192.1, WP_091669734.1, WP_091658284.1, WP_091669998.1, WP_091670663.1, WP_091659958.1, WP_091666968.1, WP_091660038.1, WP_091665920.1, WP_091663912.1, WP_091661798.1, WP_091658193.1